Organism: Brassica napus
Source: MapMan bin assignment (PLAZA 5.0)

Genes assigned to this bin (4):
A09p33770 A05p24880 C05p38580 C05p31850

MapMan bin: External stimuli response > virus > tobamovirus multiplication > replication host factor (TOM2A)
Identifier: 26.11.2.2
Parent bin: External stimuli response > virus > tobamovirus multiplication
